MapMan bin: Protein biosynthesis > translation initiation > Pre-Initiation Complex (PIC) module > eIF2 Met-tRNA binding factor activity > eIF2-alpha kinase (GCN2)
Species: Davidia involucrata
Database: MapMan bin assignment (PLAZA 5.0)
Identifier: 17.4.1.2.5
Parent bin: Protein biosynthesis > translation initiation > Pre-Initiation Complex (PIC) module > eIF2 Met-tRNA binding factor activity

Genes assigned to this bin (1):
- Dinv44191
